One subsystem of Roseitalea-porphyridii (paromita98/RECONSTRUCTION-OF-GENOME-SCALE-METABOLIC-MODEL), a genome-scale metabolic model of Roseitalea porphyridii: 7 reactions and 1 gene.

1. phenol,NADPH:oxogen oxidoreductase (2-hydroxylating), EC 1.14.13.7
   H+ + O2 + NADPH + Phenol → H2O + NADP + Catechol  (cytosol)
   Genes: NZ_CP036532_1_1236841_1235099

2. Toluene,NADPH:oxogen oxidoreductase (2-hydroxylating), EC 1.14.13.7
   H+ + O2 + NADPH + Toluol → H2O + NADP + o-Cresol  (cytosol)
   Genes: NZ_CP036532_1_1236841_1235099

3. o-Cresol,NADPH:oxogen oxidoreductase (2-hydroxylating), EC 1.14.13.7
   H+ + O2 + NADPH + o-Cresol → H2O + NADP + 3-Methylcatechol  (cytosol)
   Genes: NZ_CP036532_1_1236841_1235099

4. 3-Cresol,NADPH:oxogen oxidoreductase (2-hydroxylating), EC 1.14.13.7
   H+ + O2 + NADPH + m-Cresol → H2O + NADP + 3-Methylcatechol  (cytosol)
   Genes: NZ_CP036532_1_1236841_1235099

5. 4-Cresol,NADPH:oxogen oxidoreductase (2-hydroxylating), EC 1.14.13.7
   H+ + O2 + NADPH + p-Cresol → H2O + NADP + 3-Methylcatechol  (cytosol)
   Genes: NZ_CP036532_1_1236841_1235099

6. Resorcinol,NADPH:oxogen oxidoreductase (2-hydroxylating), EC 1.14.13.7
   H+ + O2 + NADPH + Resorcin → H2O + NADP + Hydroxyquinol  (cytosol)
   Genes: NZ_CP036532_1_1236841_1235099

7. 4-Cresol,NADPH:oxogen oxidoreductase (2-hydroxylating), EC 1.14.13.7
   H+ + O2 + NADPH + p-Cresol → H2O + NADP + 4-Methylcatechol  (cytosol)
   Genes: NZ_CP036532_1_1236841_1235099

Subsystem: chlorinated phenols degradation